# BLM
Organism: Homo sapiens

Predicted complexes listed under this subunit:
- BLM, PLA2G15 [hu.MAP3]
- SRP72, ZBTB35, BLM, SPOUT1, TFB1M, RIOX1, MRM3, SPATS2L, GNL3L, DIMT1 [hu.MAP2]
- CENPX, FANCG, FANCA, BLM, FANCM, CENPS, RMI2, RMI1, FANCF, FANCL [CFinder, Compleat]